7,8-dihydroneopterin triphosphate biosynthesis in Molossus molossus

Class: Cofactor biosynthesis. Proteins placed by automatic annotation (unreviewed entries).

Sub-pathway: 7,8-dihydroneopterin triphosphate from GTP
Step 1 of 1: GTP cyclohydrolase I (EC 3.5.4.16). Genes: HJG59_005539 (A0A7J8JTK9)
  GTP + H2O = 7,8-dihydroneopterin 3'-triphosphate + formate + H(+) [RHEA:17473]
